Murein Recycling in Halomonas halocynthiae DSM 14573
Subsystem of EMBL GEMs Halomonas halocynthiae DSM 14573, a genome-scale metabolic model of Halomonas halocynthiae DSM 14573. It holds 31 reactions and 18 genes.
The model file names no subsystems; reactions are grouped by the subsystem or pathway that their identifiers have in BiGG, VMH, KEGG or MetaCyc, so a group may be only a fragment of its pathway.

1. L-alanyl-gamma-glutamate epimerase (ALAGLUE), EC 5.1.1.20
   L-alanine-D-glutamate <=> L-alanine-L-glutamate  (cytosol)

2. L-alanyl-gamma-L-glutamate peptidase (LALGP), EC 3.4.13.18
   L-alanine-L-glutamate + H2O => L-Alanine + L-Glutamate  (cytosol)

3. Murein D,D-endopeptidase (murein5px4p) (periplasm) (MDDEP3pp)
   H2O + Two disacharide linked murein units, pentapeptide crosslinked tetrapeptide (A2pm->D-ala) (middle of chain) => Two linked disacharide pentapeptide and tetrapeptide murein units (uncrosslinked, middle of chain)  (periplasm)
   Genes: WP_027965769.1

4. Murein D,D-endopeptidase (murein4px4px4p) (periplasm) (MDDEP4pp)
   H2O + Three disacharide linked murein units (tetrapeptide crosslinked tetrapeptide (A2pm->D-ala) & tetrapeptide corsslinked tetrapeptide (A2pm->D-ala)) (middle of chain) => Three disacharide linked murein units (tetrapeptide crosslinked tetrapeptide (A2pm->D-ala), one uncrosslinked tetrapaptide) (middle of chain)  (periplasm)
   Genes: WP_027965769.1

5. Murein lytic transglycosylase (murein4px4p4p) (periplasm) (MLTGY4pp)
   Three disacharide linked murein units (tetrapeptide crosslinked tetrapeptide (A2pm->D-ala), one uncrosslinked tetrapaptide) (middle of chain) => N-Acetyl-D-glucosamine(anhydrous)N-Acetylmuramyl-tetrapeptide + Two disacharide linked murein units, tetrapeptide corsslinked tetrapeptide (A2pm->D-ala) (middle of chain)  (periplasm)
   Genes: WP_027966807.1 or WP_027967699.1 or WP_035572705.1 or WP_084155712.1 or WP_084155836.1

6. N-Acetyl-D-glucosamine(anhydrous)N-Acetylmuramyl-tetrapeptide amidase (periplasm) (AGM4PApp)
   N-Acetyl-D-glucosamine(anhydrous)N-Acetylmuramyl-tetrapeptide + H2O => L-alanine-D-glutamate-meso-2,6-diaminoheptanedioate-D-alanine + N-Acetyl-D-glucosamine(anhydrous)N-Acetylmuramic acid  (periplasm)
   Genes: WP_051234022.1

7. GlcNAc-anhMurNAc transport in via proton symport (periplasm) (AGMt2pp)
   N-Acetyl-D-glucosamine(anhydrous)N-Acetylmuramic acid [periplasm] + H+ [periplasm] => N-Acetyl-D-glucosamine(anhydrous)N-Acetylmuramic acid [cytosol] + H+ [cytosol]
   Genes: WP_027967347.1

8. N-Acetyl-D-glucosamine(anhydrous)N-Acetylmuramyl beta -1,4-N-acetylglucosaminidase (AGMH)
   N-Acetyl-D-glucosamine(anhydrous)N-Acetylmuramic acid + H2O => N-Acetyl-D-glucosamine + 1,6-anhydrous-N-Acetylmuramate  (cytosol)
   Genes: WP_027966679.1

9. N-acetylglucosamine kinase (ACGAMK), EC 2.7.1.59
   N-Acetyl-D-glucosamine + ATP => N-Acetyl-D-glucosamine 6-phosphate + ADP + H+  (cytosol)

10. 1,6-anhydrous-N-Acetylmuramate kinase (ANHMK)
   1,6-anhydrous-N-Acetylmuramate + ATP + H2O => N-acetylmuramate 6-phosphate + ADP + H+  (cytosol)
   Genes: WP_027965843.1

11. GlcNAc-anhMurNAc tetrapeptide transport in via proton symport (periplasm) (AGM4Pt2pp)
   N-Acetyl-D-glucosamine(anhydrous)N-Acetylmuramyl-tetrapeptide [periplasm] + H+ [periplasm] => N-Acetyl-D-glucosamine(anhydrous)N-Acetylmuramyl-tetrapeptide [cytosol] + H+ [cytosol]
   Genes: WP_027967347.1

12. N-Acetyl-D-glucosamine(anhydrous)N-Acetylmuramyl-tetrapeptide amidase (AGM4PA)
   N-Acetyl-D-glucosamine(anhydrous)N-Acetylmuramyl-tetrapeptide + H2O => L-alanine-D-glutamate-meso-2,6-diaminoheptanedioate-D-alanine + N-Acetyl-D-glucosamine(anhydrous)N-Acetylmuramic acid  (cytosol)
   Genes: WP_027967100.1

13. Tetrapeptide L,D-carboxypeptidase (4PCP)
   L-alanine-D-glutamate-meso-2,6-diaminoheptanedioate-D-alanine + H2O => L-alanine-D-glutamate-meso-2,6-diaminoheptanedioate + D-Alanine  (cytosol)
   Genes: WP_035573015.1

14. UDP-N-acetylmuramate:L-alanyl-gamma-D-glutamyl-meso-diaminopimelate ligase (UM3PL)
   L-alanine-D-glutamate-meso-2,6-diaminoheptanedioate + ATP + UDP-N-acetylmuramate => ADP + H+ + Phosphate + UDP-N-acetylmuramoyl-L-alanyl-D-gamma-glutamyl-meso-2,6-diaminopimelate  (cytosol)
   Genes: WP_027967343.1

15. UDP-N-acetylmuramate:L-alanyl-gamma-D-glutamyl-meso-diaminopimelate-D-alanine ligase (UM4PL)
   L-alanine-D-glutamate-meso-2,6-diaminoheptanedioate-D-alanine + ATP + UDP-N-acetylmuramate => ADP + H+ + Phosphate + UDP-N-acetylmuramoyl-L-alanyl-D-gamma-glutamyl-meso-2,6-diaminopimelate-D-alanine  (cytosol)
   Genes: WP_027967343.1

16. UDP-N-acetylmuramoyl-L-alanyl-D-gamma-glutamyl-meso-2,6-diaminopimelate-D-alanine L,D-carboxypeptidase (UM4PCP)
   H2O + UDP-N-acetylmuramoyl-L-alanyl-D-gamma-glutamyl-meso-2,6-diaminopimelate-D-alanine => D-Alanine + UDP-N-acetylmuramoyl-L-alanyl-D-gamma-glutamyl-meso-2,6-diaminopimelate  (cytosol)
   Genes: WP_035573015.1

17. N-Acetyl-D-glucosamine(anhydrous)N-Acetylmuramyl-tetrapeptide L,D-carboxypeptidase (AGM4PCP)
   N-Acetyl-D-glucosamine(anhydrous)N-Acetylmuramyl-tetrapeptide + H2O => D-Alanine + N-Acetyl-D-glucosamine(anhydrous)N-Acetylmuramyl-tripeptide  (cytosol)
   Genes: WP_035573015.1

18. N-Acetyl-D-glucosamine(anhydrous)N-Acetylmuramyl-tripeptide amidase (AGM3PA)
   N-Acetyl-D-glucosamine(anhydrous)N-Acetylmuramyl-tripeptide + H2O => L-alanine-D-glutamate-meso-2,6-diaminoheptanedioate + N-Acetyl-D-glucosamine(anhydrous)N-Acetylmuramic acid  (cytosol)
   Genes: WP_027967100.1

19. N-Acetyl-D-glucosamine(anhydrous)N-Acetylmuramyl-tripeptide beta -1,4-N-acetylglucosaminidase (AGM3PH)
   N-Acetyl-D-glucosamine(anhydrous)N-Acetylmuramyl-tripeptide + H2O => N-Acetyl-D-glucosamine + 1,6-anhydrous-N-Acetylmuramyl-tripeptide  (cytosol)
   Genes: WP_027966679.1

20. Anhydrous-N-Acetylmuramyl-tripeptide amidase (AM3PA)
   1,6-anhydrous-N-Acetylmuramyl-tripeptide + H2O => L-alanine-D-glutamate-meso-2,6-diaminoheptanedioate + 1,6-anhydrous-N-Acetylmuramate  (cytosol)
   Genes: WP_027967100.1

21. N-Acetyl-D-glucosamine(anhydrous)N-Acetylmuramyl-tetrapeptide beta -1,4-N-acetylglucosaminidase (AGM4PH)
   N-Acetyl-D-glucosamine(anhydrous)N-Acetylmuramyl-tetrapeptide + H2O => N-Acetyl-D-glucosamine + 1,6-anhydrous-N-Acetylmuramyl-tetrapeptide  (cytosol)
   Genes: WP_027966679.1

22. Anhydrous-N-Acetylmuramyl-tetrapeptide amidase (AM4PA)
   1,6-anhydrous-N-Acetylmuramyl-tetrapeptide + H2O => L-alanine-D-glutamate-meso-2,6-diaminoheptanedioate-D-alanine + 1,6-anhydrous-N-Acetylmuramate  (cytosol)
   Genes: WP_027967100.1

23. Anhydrous-N-Acetylmuramyl-tetrapeptide L,D-carboxypeptidase (AM4PCP)
   1,6-anhydrous-N-Acetylmuramyl-tetrapeptide + H2O => D-Alanine + 1,6-anhydrous-N-Acetylmuramyl-tripeptide  (cytosol)
   Genes: WP_035573015.1

24. Murein D,D-endopeptidase (murein4px4p) (periplasm) (MDDEP1pp)
   H2O + Two disacharide linked murein units, tetrapeptide corsslinked tetrapeptide (A2pm->D-ala) (middle of chain) => Two linked disacharide tetrapeptide murein units (uncrosslinked, middle of chain)  (periplasm)
   Genes: WP_027965769.1

25. Murein lytic transglycosylase (murein4p4p) (periplasm) (MLTGY1pp)
   Two linked disacharide tetrapeptide murein units (uncrosslinked, middle of chain) => 2 N-Acetyl-D-glucosamine(anhydrous)N-Acetylmuramyl-tetrapeptide  (periplasm)
   Genes: WP_027966807.1 or WP_027967699.1 or WP_035572705.1 or WP_084155712.1 or WP_084155836.1

26. Murein L,D-endopeptidase (murein3px3p) (periplasm) (MLDEP1pp)
   H2O + Two disacharide linked murein units, tripeptide crosslinked tripeptide (A2pm->A2pm) (middle of chain) => Two linked disacharide tripeptide murein units (uncrosslinked, middle of chain)  (periplasm)
   Genes: WP_027966036.1 or WP_035573230.1 or WP_051233885.1 or WP_051233904.1 or WP_051234038.1

27. Murein lytic transglycosylase (murein3p3p) (periplasm) (MLTGY3pp)
   Two linked disacharide tripeptide murein units (uncrosslinked, middle of chain) => 2 N-Acetyl-D-glucosamine(anhydrous)N-Acetylmuramyl-tripeptide  (periplasm)
   Genes: WP_027966807.1 or WP_027967699.1 or WP_035572705.1 or WP_084155712.1 or WP_084155836.1

28. N-Acetyl-D-glucosamine(anhydrous)N-Acetylmuramyl-tripeptide amidase (periplasm) (AGM3PApp)
   N-Acetyl-D-glucosamine(anhydrous)N-Acetylmuramyl-tripeptide + H2O => L-alanine-D-glutamate-meso-2,6-diaminoheptanedioate + N-Acetyl-D-glucosamine(anhydrous)N-Acetylmuramic acid  (periplasm)
   Genes: WP_051234022.1

29. GlcNAc-anhMurNAc tripeptide transport in via proton symport (periplasm) (AGM3Pt2pp)
   N-Acetyl-D-glucosamine(anhydrous)N-Acetylmuramyl-tripeptide [periplasm] + H+ [periplasm] => N-Acetyl-D-glucosamine(anhydrous)N-Acetylmuramyl-tripeptide [cytosol] + H+ [cytosol]
   Genes: WP_027967347.1

30. Murein L,D-endopeptidase (murein5px3p) (periplasm) (MLDEP2pp)
   H2O + Two disacharide linked murein units, pentapeptide corsslinked tripeptide (A2pm->A2pm) (middle of chain) => Two linked disacharide pentapeptide and tripeptide murein units (uncrosslinked, middle of chain)  (periplasm)
   Genes: WP_027966036.1 or WP_035573230.1 or WP_051233885.1 or WP_051233904.1 or WP_051234038.1

31. Murein lytic transglycosylase (murein4p3p) (periplasm) (MLTGY2pp)
   Two linked disacharide tetrapeptide and tripeptide murein units (uncrosslinked, middle of chain) => N-Acetyl-D-glucosamine(anhydrous)N-Acetylmuramyl-tripeptide + N-Acetyl-D-glucosamine(anhydrous)N-Acetylmuramyl-tetrapeptide  (periplasm)
   Genes: WP_027966807.1 or WP_027967699.1 or WP_035572705.1 or WP_084155712.1 or WP_084155836.1